EMBL GEMs Comamonas terrae NBRC 106524: Glycine, serine, alanine, and threonine metabolism
Organism: Comamonas terrae NBRC 106524
3 reactions and 2 genes.
The model file names no subsystems; reactions are grouped by the subsystem or pathway that their identifiers have in BiGG, VMH, KEGG or MetaCyc, so a group may be only a fragment of its pathway.

- L-Homoserine + NAD+ ⇌ L-Aspartate 4-semialdehyde + H+ + NADH in the cytosol. HSDx (EC 1.1.1.3), encoded by Cte04_RS04175 [WP_066472493_1].
- L-Allo-threonine → Acetaldehyde + Glycine in the cytosol. L-allo-Threonine Aldolase (EC 4.1.2.5), encoded by glyA [WP_066471353_1].
- L-Threonine → Acetaldehyde + Glycine in the cytosol. Threonine aldolase (EC 4.1.2.5), encoded by glyA [WP_066471353_1].

Genes: Cte04_RS04175, glyA